LPS core biosynthesis in Vibrio algicola

Class: Bacterial outer membrane biogenesis. Proteins placed by automatic annotation (unreviewed entries).

Member: D-glycero-beta-D-manno-heptose 1-phosphate adenylyltransferase (EC 2.7.7.70); D-glycero-beta-D-manno-heptose-7-phosphate kinase (EC 2.7.1.167). Genes: hldE (GFB47_01805, A0A5Q0TBN0)
  D-glycero-beta-D-manno-heptose 1-phosphate + ATP + H(+) = ADP-D-glycero-beta-D-manno-heptose + diphosphate [RHEA:27465]
  D-glycero-beta-D-manno-heptose 7-phosphate + ATP = D-glycero-beta-D-manno-heptose 1,7-bisphosphate + ADP + H(+) [RHEA:27473]
Member: lipid IVA 3-deoxy-D-manno-octulosonic acid transferase (EC 2.4.99.12). Genes: GFB47_01270 (A0A5Q0TDK1)
  lipid IVA (E. coli) + CMP-3-deoxy-beta-D-manno-octulosonate = alpha-Kdo-(2->6)-lipid IVA (E. coli) + CMP + H(+) [RHEA:28066]
Member: 3-deoxy-D-manno-octulosonic acid kinase (EC 2.7.1.166). Genes: kdkA (GFB47_01250, A0A5Q0TAP5)
  an alpha-Kdo-(2->6)-lipid IVA + ATP = a 4-O-phospho-alpha-Kdo-(2->6)-lipid IVA + ADP + H(+) [RHEA:74271]
